Phospholipid biosynthesis in Granulicatella adiacens FDAARGOS 1477

Genome GCF_019931005.1 (Bacilli); 5 of 8 orthologous groups present.

- PlsC, 1-acyl-sn-glycerol-3-phosphate acyltransferase (COG0204; EC 2.3.1.51): K8O88_RS09580 (WP_005605507.1, 207 aa)
- CdsA, CDP-diglyceride synthetase (COG0575; EC 2.7.7.41): K8O88_RS09420 (WP_005605566.1, 266 aa)
- Cls, Phosphatidylserine/phosphatidylglycerophosphate/cardiolipin synthase (COG1502; EC 2.7.8.8): K8O88_RS01505 (WP_005605003.1, 486 aa)
- PgsA, Phosphatidylglycerophosphate synthase (COG0558; EC 2.7.8.5): K8O88_RS01225 (WP_039848732.1, 197 aa)
- PgpA, Phosphatidylglycerophosphatase A (COG1267; EC 3.1.3.27): K8O88_RS07310 (WP_005606850.1, 166 aa)
Not found in this genome: PlsB (COG2937), Psd (COG0688), PgpB (COG0671)
